Valine, leucine and isoleucine degradation in Hydrobacter penzbergensis DSM 25353
Subsystem of EMBL GEMs Hydrobacter penzbergensis DSM 25353, a genome-scale metabolic model of Hydrobacter penzbergensis DSM 25353. It holds 5 reactions and 3 genes.
The model file names no subsystems; reactions are grouped by the subsystem or pathway that their identifiers have in BiGG, VMH, KEGG or MetaCyc, so a group may be only a fragment of its pathway.

reaction | equation | compartment | EC | gene rule | PMID
3-hydroxyacyl-CoA dehydratase (3-hydroxyisobutyryl-CoA) (mitochondria) | H2O + 2-Methylprop-2-enoyl-CoA -> (S)-3-Hydroxyisobutyryl-CoA | cytosol | 4.2.1.17 | - | -
2 Methylprop 2 enoyl CoA  2 Methylbut 2 enoyl CoA | H2O + Trans-2-Methylbut-2-enoyl-CoA <-> (S)-3-Hydroxy-2-methylbutyryl-CoA | cytosol | 4.2.1.17 | WP_092724195.1 | -
3 hydroxyacyl CoA dehydrogenase  2 Methylacetoacetyl CoA | NAD+ + (S)-3-Hydroxy-2-methylbutyryl-CoA <-> H+ + NADH + 2-Methyl-3-acetoacetyl-CoA | cytosol | 1.1.1.35 | WP_092723546.1 | -
2-Methylacetyl-CoA thiolase | CoA + 2-Methyl-3-acetoacetyl-CoA -> Acetyl-CoA + Propanoyl-CoA | cytosol | 2.3.1.9 | WP_092724056.1 | -
2-oxoisovalerate dehydrogenase (acylating; 3-methyl-2-oxopentanoate) | (S)-3-Methyl-2-oxopentanoate + CoA + NAD+ -> CO2 + NADH + 2-Methylbutanoyl-CoA | cytosol | 1.2.1.25 | - | -